Organism: Setaria italica
Source: MapMan bin assignment (PLAZA 5.0)

Exon Junction complex (15):
Seita.1G377900, Seita.2G244700, Seita.2G397100, Seita.3G056100, Seita.3G166500, Seita.5G212800, Seita.5G298900, Seita.5G460200, Seita.6G007600, Seita.9G042600, Seita.9G126200, Seita.9G383000, Seita.9G454800, Seita.9G460800, Seita.J001100

NMD Nonsense-Mediated Decay (13):
Seita.1G151400, Seita.1G242900, Seita.1G372700, Seita.2G146700, Seita.2G322200, Seita.2G372700, Seita.3G264300, Seita.4G011400, Seita.7G026700, Seita.7G106300, Seita.7G171600, Seita.9G099800, Seita.9G125600

NGD No-Go Decay (7):
Seita.2G272300, Seita.3G015200, Seita.3G024800, Seita.3G333500, Seita.7G207000, Seita.8G025600, Seita.9G199800

MapMan bin: Protein biosynthesis > mRNA quality control
Identifier: 17.3
Parent bin: Protein biosynthesis
Child terms with annotated genes: Protein biosynthesis > mRNA quality control > Exon Junction complex (EJC) (15); Protein biosynthesis > mRNA quality control > NMD Nonsense-Mediated Decay (13); Protein biosynthesis > mRNA quality control > NGD No-Go Decay (7)
